UDP-N-acetyl-alpha-D-glucosamine biosynthesis in Erwinia piriflorinigrans CFBP 5888

Class: Nucleotide-sugar biosynthesis. Proteins placed by automatic annotation (unreviewed entries).

Sub-pathway: UDP-N-acetyl-alpha-D-glucosamine from N-acetyl-alpha-D-glucosamine 1-phosphate
Step 1 of 1: UDP-N-acetylglucosamine diphosphorylase (EC 2.7.7.23); glucosamine-1-phosphate N-acetyltransferase (EC 2.3.1.157). Genes: glmU (EPIR_3799, V5ZDD7)
  N-acetyl-alpha-D-glucosamine 1-phosphate + UTP + H(+) = UDP-N-acetyl-alpha-D-glucosamine + diphosphate [RHEA:13509]
  alpha-D-glucosamine 1-phosphate + acetyl-CoA = N-acetyl-alpha-D-glucosamine 1-phosphate + CoA + H(+) [RHEA:13725]
